Phytohormone action > abscisic acid > perception and signalling > receptor activities > cytoplasm-localized receptor complex
Avicennia marina, MapMan bin assignment (PLAZA 5.0)

Identifier: 11.1.2.1.1
Parent bin: Phytohormone action > abscisic acid > perception and signalling > receptor activities
Child terms with annotated genes: Phytohormone action > abscisic acid > perception and signalling > receptor activities > cytoplasm-localized receptor complex > receptor component PYL/RCAR (13); Phytohormone action > abscisic acid > perception and signalling > receptor activities > cytoplasm-localized receptor complex > regulatory phosphatase component (8)

Phytohormone action > abscisic acid > perception and signalling > receptor activities > cytoplasm-localized receptor complex > receptor component PYL/RCAR (13):
- MSTRG.11663
- MSTRG.11930
- MSTRG.18980
- MSTRG.1979
- MSTRG.25665
- MSTRG.25945
- MSTRG.27302
- MSTRG.28254
- MSTRG.5548
- MSTRG.57
- MSTRG.8352
- MSTRG.8496
- MSTRG.8923

Phytohormone action > abscisic acid > perception and signalling > receptor activities > cytoplasm-localized receptor complex > regulatory phosphatase component (8):
- MSTRG.10536
- MSTRG.10968
- MSTRG.14072
- MSTRG.1693
- MSTRG.19486
- MSTRG.25973
- MSTRG.26449
- MSTRG.9509
